Organism: Ruminococcus bromii. Proteins placed by automatic annotation (unreviewed entries).

Sub-pathway: 4-methyl-5-(2-phosphoethyl)-thiazole from 5-(2-hydroxyethyl)-4-methylthiazole
Step 1 of 1: hydroxyethylthiazole kinase (EC 2.7.1.50). Genes: thiM (RBATCC27255_00705, A0A2N0UYX9)
  5-(2-hydroxyethyl)-4-methylthiazole + ATP = 4-methyl-5-(2-phosphooxyethyl)-thiazole + ADP + H(+) [RHEA:24212]

Sub-pathway: thiamine phosphate from 4-amino-2-methyl-5-diphosphomethylpyrimidine and 4-methyl-5-(2-phosphoethyl)-thiazole
Step 1 of 1: thiamine phosphate synthase (EC 2.5.1.3). Genes: thiE (RBATCC27255_00706, A0A2N0UZ31)
  4-methyl-5-(2-phosphooxyethyl)-thiazole + 4-amino-2-methyl-5-(diphosphooxymethyl)pyrimidine + H(+) = thiamine phosphate + diphosphate [RHEA:22328]
  2-[(2R,5Z)-2-carboxy-4-methylthiazol-5(2H)-ylidene]ethyl phosphate + 4-amino-2-methyl-5-(diphosphooxymethyl)pyrimidine + 2 H(+) = thiamine phosphate + CO2 + diphosphate [RHEA:47844]
  2-(2-carboxy-4-methylthiazol-5-yl)ethyl phosphate + 4-amino-2-methyl-5-(diphosphooxymethyl)pyrimidine + 2 H(+) = thiamine phosphate + CO2 + diphosphate [RHEA:47848]

Not placed at a step:
Member: tRNA uracil 4-sulfurtransferase (EC 2.8.1.4). Genes: thiI (RBATCC27255_00611, A0A2N0UYR5)
  [ThiI sulfur-carrier protein]-S-sulfanyl-L-cysteine + a uridine in tRNA + 2 reduced [2Fe-2S]-[ferredoxin] + ATP + H(+) = [ThiI sulfur-carrier protein]-L-cysteine + a 4-thiouridine in tRNA + 2 oxidized [2Fe-2S]-[ferredoxin] + AMP + diphosphate [RHEA:24176]
  [ThiS sulfur-carrier protein]-C-terminal Gly-Gly-AMP + S-sulfanyl-L-cysteinyl-[cysteine desulfurase] + AH2 = [ThiS sulfur-carrier protein]-C-terminal-Gly-aminoethanethioate + L-cysteinyl-[cysteine desulfurase] + A + AMP + 2 H(+) [RHEA:43340]

Pathway: thiamine diphosphate biosynthesis (cofactor biosynthesis) in Ruminococcus bromii.
